Organism: Mus musculus (translated from human by orthology)

Regulation collected from pathway and interaction resources:
1. Cdk2 (Cyclin-dependent kinase 2) activates [this gene product] [PhosphoSite, REACH, SIGNOR, Sparser, dbPTM, iPTMnet; PMID 21596315, 32512887, 33643814, 34177595]
2. Ar (Androgen receptor) regulates transcription of [this gene product] [HTRIdb; PMID 20610535]
3. E2f1 (Transcription factor E2F1) induces transcription of [this gene product] [SIGNOR; PMID 21596315]
4. E2f4 (Transcription factor E2F4) regulates transcription of [this gene product] [HTRIdb; PMID 17531812]
5. Foxp3 (Forkhead box protein P3) regulates transcription of [this gene product] [HTRIdb; PMID 20554955]
6. Hif1a (Hypoxia-inducible factor 1-alpha) regulates transcription of [this gene product] [HTRIdb; PMID 19828020]

Target: Usp37
Identifier: A0A087WQE4